Riboflavin biosynthesis in Planococcus rifietoensis

Class: Cofactor biosynthesis. Proteins placed by automatic annotation (unreviewed entries).

Sub-pathway: 2-hydroxy-3-oxobutyl phosphate from D-ribulose 5-phosphate
Step 1 of 1: 3,4-dihydroxy-2-butanone-4-phosphate synthase (EC 4.1.99.12); GTP cyclohydrolase II (EC 3.5.4.25). Genes: ribBA (AUC31_08070, A0A0U2YKN1)
  D-ribulose 5-phosphate = (2S)-2-hydroxy-3-oxobutyl phosphate + formate + H(+) [RHEA:18457]
  GTP + 4 H2O = 2,5-diamino-6-hydroxy-4-(5-phosphoribosylamino)-pyrimidine + formate + 2 phosphate + 3 H(+) [RHEA:23704]

Sub-pathway: 5-amino-6-(D-ribitylamino)uracil from GTP
Step 2 of 4: diaminohydroxyphosphoribosylaminopyrimidine deaminase (EC 3.5.4.26); 5-amino-6-(5-phosphoribosylamino)uracil reductase (EC 1.1.1.193). Genes: AUC31_08080 (A0A0U2Z7L3)
  2,5-diamino-6-hydroxy-4-(5-phosphoribosylamino)-pyrimidine + H2O + H(+) = 5-amino-6-(5-phospho-D-ribosylamino)uracil + NH4(+) [RHEA:21868]
  5-amino-6-(5-phospho-D-ribitylamino)uracil + NADP(+) = 5-amino-6-(5-phospho-D-ribosylamino)uracil + NADPH + H(+) [RHEA:17845]

Sub-pathway: riboflavin from 2-hydroxy-3-oxobutyl phosphate and 5-amino-6-(D-ribitylamino)uracil
Step 1 of 2: 6,7-dimethyl-8-ribityllumazine synthase (EC 2.5.1.78). Genes: ribH (AUC31_08065, A0A0U2N4Y5)
  (2S)-2-hydroxy-3-oxobutyl phosphate + 5-amino-6-(D-ribitylamino)uracil = 6,7-dimethyl-8-(1-D-ribityl)lumazine + phosphate + 2 H2O + H(+) [RHEA:26152]
